RNA biosynthesis > transcriptional regulation > Homeobox  transcription factor superfamily > transcription factor (PINTOX)
Zea mays, MapMan bin assignment (PLAZA 5.0)

Identifier: 15.5.3.10
Parent bin: RNA biosynthesis > transcriptional regulation > Homeobox  transcription factor superfamily

Genes assigned to this bin (1):
- LOC103638651 (Putative homeodomain-like transcription factor superfamily protein)
